Cysteine and methionine metabolism - Ictalurus furcatus (blue catfish)
KEGG pathway ifu00270
Organism: Ictalurus furcatus (blue catfish) (Eukaryotes > Animals > Fishes > Siluriformes)
Derived from the reference map by orthology, which does not show that the pathway is active here.
Class: Metabolism > Amino acid metabolism

Cysteine and methionine are sulfur-containing amino acids. Cysteine is synthesized from serine through different pathways in different organism groups. In bacteria and plants, cysteine is converted from serine (via acetylserine) by transfer of hydrogen sulfide. In animals, methionine-derived homocysteine is used as sulfur source and its condensation product with serine (cystathionine) is converted to cysteine. Cysteine is metabolized to pyruvate in multiple routes. Methionine is an essential amino acid, which animals cannot synthesize. In bacteria and plants, methionine is synthesized from aspartate. S-Adenosylmethionine (SAM), synthesized from methionine and ATP, is a methyl group donor in many important transfer reactions including DNA methylation for regulation of gene expression. SAM may also be used to regenerate methionine in the methionine salvage pathway.

Methionine salvage pathway (module M00034, complete in this genome):
1) L-Methionine => S-Adenosyl-L-methionine. Orthophosphate + Diphosphate + S-Adenosyl-L-methionine <=> ATP + L-Methionine + H2O (R00177, EC 2.5.1.6). Catalysed by S-adenosylmethionine synthetase: mat2b (128622358), mat2aa (128620000), mat2al (128620710), mat1a (128605520), mat2ab (128599123).
2) S-Adenosyl-L-methionine => S-Adenosylmethioninamine. S-Adenosyl-L-methionine + H+ <=> S-Adenosylmethioninamine + CO2 (R00178, EC 4.1.1.50). Catalysed by S-adenosylmethionine decarboxylase: amd1 (128619054).
3) S-Adenosylmethioninamine => 5'-Methylthioadenosine. S-Adenosylmethioninamine + Putrescine <=> 5'-Methylthioadenosine + Spermidine (R01920, EC 2.5.1.16). Catalysed by spermidine synthase: srm (128619707).
4) 5'-Methylthioadenosine => 5-Methylthio-D-ribose. Reaction R01401. No gene is listed for this step.
5) 5-Methylthio-D-ribose => S-Methyl-5-thio-D-ribose 1-phosphate. Reaction R04143. No gene is listed for this step.
Alternative to steps 4-5: 5'-Methylthioadenosine => S-Methyl-5-thio-D-ribose 1-phosphate. 5'-Methylthioadenosine + Orthophosphate <=> Adenine + S-Methyl-5-thio-D-ribose 1-phosphate (R01402, EC 2.4.2.28). Catalysed by 5'-methylthioadenosine phosphorylase: mtap (128606176); purine-nucleoside/S-methyl-5'-thioadenosine phosphorylase / adenosine deaminase: lacc1 (128608820).
6) S-Methyl-5-thio-D-ribose 1-phosphate <=> S-Methyl-5-thio-D-ribulose 1-phosphate (R04420, EC 5.3.1.23). Catalysed by methylthioribose-1-phosphate isomerase: mri1 (128601932).
7) S-Methyl-5-thio-D-ribulose 1-phosphate => 2,3-Diketo-5-methylthiopentyl-1-phosphate. S-Methyl-5-thio-D-ribulose 1-phosphate <=> 2,3-Diketo-5-methylthiopentyl-1-phosphate + H2O (R07392, EC 4.2.1.109). Catalysed by methylthioribulose-1-phosphate dehydratase: apip (128603040).
8) 2,3-Diketo-5-methylthiopentyl-1-phosphate => 2-Hydroxy-3-keto-5-methylthiopentenyl-1-phosphate. Reaction R07393. No gene is listed for this step.
9) 2-Hydroxy-3-keto-5-methylthiopentenyl-1-phosphate => 1,2-Dihydroxy-5-(methylthio)pent-1-en-3-one. Reaction R07394. No gene is listed for this step.
Alternative to steps 8-9: 2,3-Diketo-5-methylthiopentyl-1-phosphate => 1,2-Dihydroxy-5-(methylthio)pent-1-en-3-one. 2,3-Diketo-5-methylthiopentyl-1-phosphate + H2O <=> 1,2-Dihydroxy-5-(methylthio)pent-1-en-3-one + Orthophosphate (R07395, EC 3.1.3.77). Catalysed by enolase-phosphatase E1: enoph1 (128620107).
10) 1,2-Dihydroxy-5-(methylthio)pent-1-en-3-one => 4-Methylthio-2-oxobutanoic acid. 1,2-Dihydroxy-5-(methylthio)pent-1-en-3-one + Oxygen <=> 4-Methylthio-2-oxobutanoic acid + Formate (R07364, EC 1.13.11.54). Catalysed by 1,2-dihydroxy-3-keto-5-methylthiopentene dioxygenase: adi1 (128612228).
11) 4-Methylthio-2-oxobutanoic acid => L-Methionine. 4-Methylthio-2-oxobutanoic acid + L-Glutamate <=> L-Methionine + 2-Oxoglutarate (R07396, EC 2.6.1.5). Catalysed by tyrosine aminotransferase: tat (128606922).

Methionine degradation (module M00035, complete in this genome):
1) L-Methionine => S-Adenosyl-L-methionine. Reaction R00177 (mat2b, mat2aa, mat2al, mat1a, mat2ab), as in step 1 of module M00034.
2) S-Adenosyl-L-methionine => S-Adenosyl-L-homocysteine. S-Adenosyl-L-methionine + DNA cytosine <=> S-Adenosyl-L-homocysteine + 5-Methylcytosine in DNA (R04858, EC 2.1.1.37). Catalysed by DNA (cytosine-5)-methyltransferase 1: dnmt1 (128600532); DNA (cytosine-5)-methyltransferase 3: dnmt3aa (128618603), dnmt3ab (128612891); DNA (cytosine-5)-methyltransferase 3B: dnmt3ba (128607863), dnmt3bb.1 (128619044).
3) S-Adenosyl-L-homocysteine => L-Homocysteine. S-Adenosyl-L-homocysteine + H2O <=> Adenosine + L-Homocysteine (R00192, EC 3.13.2.1). Catalysed by adenosylhomocysteinase: ahcyl1 (128607910), ahcyl2a (128611596), ahcyl2b (128622982), ahcy (128615653).
4) L-Serine + L-Homocysteine => L-Cystathionine. L-Serine + L-Homocysteine <=> L-Cystathionine + H2O (R01290, EC 4.2.1.22). Catalysed by cystathionine beta-synthase: 128608454, cbsa (128601987).

Further reactions:
L-Cystathionine => L-Homocysteine. L-Cystathionine + H2O <=> L-Homocysteine + Ammonia + Pyruvate (R01286, EC 4.4.1.13). Catalysed by kynurenine---oxoglutarate transaminase / cysteine-S-conjugate beta-lyase / glutamine---phenylpyruvate transaminase: 128614483, 128603857, 128603902, 128603760.
L-Homocysteine => L-Methionine. 5-Methyltetrahydrofolate + L-Homocysteine <=> Tetrahydrofolate + L-Methionine (R00946, EC 2.1.1.13). Catalysed by 5-methyltetrahydrofolate--homocysteine methyltransferase: mtr (128616953).
L-Cystathionine <=> L-Cysteine. L-Cystathionine + H2O <=> L-Cysteine + Ammonia + 2-Oxobutanoate (R01001, EC 4.4.1.1). Catalysed by cystathionine gamma-lyase: 128614859.
4-Methylthio-2-oxobutanoic acid => L-Methionine. L-Methionine + H2O + Oxygen <=> 4-Methylthio-2-oxobutanoic acid + Ammonia + Hydrogen peroxide (R00648, EC 1.4.3.2). Catalysed by L-amino-acid oxidase: il4i1 (128621812).
S-Adenosyl-L-methionine => S-Adenosyl-L-homocysteine. S-Adenosyl-L-methionine + Glycine <=> S-Adenosyl-L-homocysteine + Sarcosine (R00367, EC 2.1.1.20). Catalysed by glycine N-methyltransferase: gnmt (128612581).
S-Adenosylmethioninamine => 5'-Methylthioadenosine. S-Adenosylmethioninamine + Spermidine <=> 5'-Methylthioadenosine + Spermine (R02869, EC 2.5.1.22). Catalysed by spermine synthase: sms (128622528).
1,2-Dihydroxy-5-(methylthio)pent-1-en-3-one => 3-(Methylthio)propanoate. 1,2-Dihydroxy-5-(methylthio)pent-1-en-3-one + Oxygen <=> 3-(Methylthio)propanoate + Formate + CO (R07363, EC 1.13.11.53). Catalysed by 1,2-dihydroxy-3-keto-5-methylthiopentene dioxygenase: adi1.
L-Homocysteine => L-Methionine. Betaine + L-Homocysteine <=> N,N-Dimethylglycine + L-Methionine (R02821, EC 2.1.1.5). Catalysed by betaine-homocysteine S-methyltransferase: bhmt (128622897).
L-Homocysteine => L-Methionine. S-Methyl-L-methionine + L-Homocysteine <=> 2 L-Methionine (R11063, EC 2.1.1.10). Catalysed by homocysteine S-methyltransferase: zgc:172121 (128614433).
2-Oxobutanoate <=> (S)-2-Aminobutanoate. (S)-2-Aminobutanoate + 2-Oxoglutarate <=> 2-Oxobutanoate + L-Glutamate (R10991, EC 2.6.1.42). Catalysed by branched-chain amino acid aminotransferase: bcat1 (128623174), bcat2 (128603685).
(S)-2-Aminobutanoate => gamma-L-Glutamyl-L-2-aminobutyrate. ATP + L-Glutamate + (S)-2-Aminobutanoate <=> ADP + Orthophosphate + gamma-L-Glutamyl-L-2-aminobutyrate (R10993, EC 6.3.2.2). Catalysed by glutamate---cysteine ligase catalytic subunit: gclc (128605298); glutamate---cysteine ligase regulatory subunit: gclm (128607985).
gamma-L-Glutamyl-L-2-aminobutyrate => Ophthalmate. ATP + gamma-L-Glutamyl-L-2-aminobutyrate + Glycine <=> ADP + Orthophosphate + Ophthalmate (R10994, EC 6.3.2.3). Catalysed by glutathione synthase: gss (128619132).
2-Oxobutanoate <=> (S)-2-Aminobutanoate. L-Alanine + 2-Oxobutanoate <=> Pyruvate + (S)-2-Aminobutanoate (R10992, EC 2.6.1.44). Catalysed by alanine-glyoxylate transaminase / (R)-3-amino-2-methylpropionate-pyruvate transaminase: agxt2 (128622524).
L-Cysteine <=> Pyruvate. L-Cysteine + H2O <=> Hydrogen sulfide + Pyruvate + Ammonia (R00782, EC 4.4.1.1, 4.4.1.13). Catalysed by kynurenine---oxoglutarate transaminase / cysteine-S-conjugate beta-lyase / glutamine---phenylpyruvate transaminase: 128614483, 128603857, 128603902, 128603760; cystathionine gamma-lyase: 128614859.
L-Cysteine => 3-Sulfino-L-alanine. L-Cysteine + Oxygen <=> 3-Sulfino-L-alanine (R00893, EC 1.13.11.20). Catalysed by cysteine dioxygenase: cdo1 (128607816).
3-Sulfino-L-alanine => 3-Sulfinylpyruvate. 3-Sulfino-L-alanine + 2-Oxoglutarate <=> 3-Sulfinylpyruvate + L-Glutamate (R02619, EC 2.6.1.1). Catalysed by aspartate aminotransferase, cytoplasmic: got1l1 (128607502), got1 (128605608); aspartate aminotransferase, mitochondrial: got2a (128606750).
Mercaptopyruvate => 3-Mercaptolactate. 3-Mercaptolactate + NAD+ <=> Mercaptopyruvate + NADH + H+ (R03104, EC 1.1.1.27). Catalysed by L-lactate dehydrogenase: ldhbb (128617832), ldha (128618138), ldhba (128622976).
Mercaptopyruvate => Pyruvate. Mercaptopyruvate + Thioredoxin <=> Hydrogen sulfide + Pyruvate + Thioredoxin disulfide (R03105, EC 2.8.1.2). Catalysed by thiosulfate/3-mercaptopyruvate sulfurtransferase: 128615598, 128615601.
L-Cysteine <=> Mercaptopyruvate. L-Cysteine + 2-Oxoglutarate <=> Mercaptopyruvate + Glutamate (R00896, EC 2.6.1.1). Catalysed by aspartate aminotransferase, cytoplasmic: got1l1, got1; aspartate aminotransferase, mitochondrial: got2a.
L-Cysteate <=> 3-Sulfopyruvate. L-Cysteate + 2-Oxoglutarate <=> 3-Sulfopyruvate + L-Glutamate (R02433, EC 2.6.1.1). Catalysed by aspartate aminotransferase, cytoplasmic: got1l1, got1; aspartate aminotransferase, mitochondrial: got2a.
L-Cystine => Thiocysteine. L-Cystine + H2O <=> Pyruvate + Ammonia + Thiocysteine (R02408, EC 4.4.1.1, 4.4.1.13). Catalysed by kynurenine---oxoglutarate transaminase / cysteine-S-conjugate beta-lyase / glutamine---phenylpyruvate transaminase: 128614483, 128603857, 128603902, 128603760; cystathionine gamma-lyase: 128614859.
L-Serine => Dehydroalanine. L-Serine <=> Dehydroalanine + H2O (R00590, EC 4.3.1.17). Catalysed by L-serine/L-threonine ammonia-lyase: sdsl (128612323), 128599289.
O-Phospho-L-serine <=> 3-Phosphonooxypyruvate. O-Phospho-L-serine + 2-Oxoglutarate <=> 3-Phosphonooxypyruvate + L-Glutamate (R04173, EC 2.6.1.52). Catalysed by phosphoserine aminotransferase: psat1 (128599125).
3-Phosphonooxypyruvate <=> 3-Phospho-D-glycerate. 3-Phospho-D-glycerate + NAD+ <=> 3-Phosphonooxypyruvate + NADH + H+ (R01513, EC 1.1.1.95). Catalysed by D-3-phosphoglycerate dehydrogenase / 2-oxoglutarate reductase: phgdh (128608999).
(2R)-3-Sulfolactate <=> 3-Sulfopyruvate. (2R)-3-Sulfolactate + NAD+ <=> 3-Sulfopyruvate + NADH + H+ (R07136, EC 1.1.1.37). Catalysed by malate dehydrogenase: mdh1ab (128612460), mdh1aa (128602241); malate dehydrogenase: mdh2 (128620788).

Compounds on the reference map, across all species:
S-Adenosyl-L-methionine; S-Adenosyl-L-homocysteine; Pyruvate; L-Alanine; L-Aspartate; Glutathione; Sulfate; L-Serine; L-Methionine; Sulfite; L-Cysteine; 2-Oxobutanoate; L-Homocysteine; 5'-Methylthioadenosine; 3-Phospho-D-glycerate; L-Homoserine; Hydrogen sulfide; Methanethiol; L-Aspartate 4-semialdehyde; L-Cystine; L-Cysteate; 3-Sulfino-L-alanine; D-Cysteine; Mercaptopyruvate; O-Acetyl-L-serine; O-Phospho-L-serine; O-Acetyl-L-homoserine; O-Succinyl-L-homoserine; S-Adenosylmethioninamine; 4-Methylthio-2-oxobutanoic acid; 1-Aminocyclopropane-1-carboxylate; L-Homocystine; Thiocysteine; Dehydroalanine; L-Cystathionine; (S)-2-Aminobutanoate; L-Methionine S-oxide; 4-Phospho-L-aspartate; 5-Methylthio-D-ribose; N-Formylmethionine; 3-Phosphonooxypyruvate; S-Inosyl-L-homocysteine; S-Ribosyl-L-homocysteine; S-Methyl-5-thio-D-ribose 1-phosphate; S-Methyl-5-thio-D-ribulose 1-phosphate; Nicotianamine; Aminoacyl-L-methionine; S-Glutathionyl-L-cysteine; 3-Sulfinylpyruvate; 3-Sulfopyruvate; 3-Mercaptolactate; S-Sulfo-L-cysteine; Ethylene; 3-(Methylthio)propanoate; Sulfur dioxide; 1-Deoxy-D-xylulose 5-phosphate; HSO3-; (S)-3-Sulfolactate; (2R)-3-Sulfolactate; 1,2-Dihydroxy-5-(methylthio)pent-1-en-3-one; 2,3-Diketo-5-methylthiopentyl-1-phosphate; 2-Hydroxy-3-keto-5-methylthiopentenyl-1-phosphate; N-Acyl-L-homoserine lactone; 5'-S-Methyl-5'-thioinosine; gamma-L-Glutamyl-L-2-aminobutyrate; Ophthalmate; S-Methyl-1-thio-D-xylulose 5-phosphate

Modules complete in this genome:
Methionine degradation (M00035)
Methionine salvage pathway (M00034)
Cysteine biosynthesis, homocysteine + serine => cysteine (M00338)

Related pathways:
Glycolysis / Gluconeogenesis; Alanine, aspartate and glutamate metabolism; Glycine, serine and threonine metabolism; Valine, leucine and isoleucine biosynthesis; Taurine and hypotaurine metabolism; Glutathione metabolism; Pyruvate metabolism; Propanoate metabolism; Pantothenate and CoA biosynthesis; Terpenoid backbone biosynthesis; Sulfur metabolism
